Organism: Cajanus Cajan
Source: PigeonpeaCyc enzyme list, placed on PMN pathways by enzyme name (computationally predicted pathway/genome database)

Reactions in order:
1. UDP-α-D-glucose + trans-zeatin-O-glucoside => H+ + trans-zeatin-O-glucoside-7-N-glucoside + UDP (EC 2.4.1)
   enzyme: trans-zeatin-O-glucoside UDP glycosyltransferase, encoded by CAJAN_39595.1, CAJAN_39597.1, CAJAN_39599.1
2. UDP-α-D-glucose + cis-zeatin => H+ + cis-zeatin-7-N-glucoside + UDP (EC 2.4.1)
   enzyme: UDP-glucose:cis-zeatin 7-N-glucosyltransferase, encoded by CAJAN_39595.1, CAJAN_39597.1, CAJAN_39599.1
3. UDP-α-D-glucose + kinetin => H+ + kinetin-7-N-glucoside + UDP (EC 2.4.1)
   enzyme: UDP-glucose:kinetin 7-N-glucosyltransferase, encoded by CAJAN_39595.1, CAJAN_39597.1, CAJAN_39599.1
4. UDP-α-D-glucose + benzyladenine => H+ + benzyladenine-7-N-glucoside + UDP (EC 2.4.1)
   enzyme: UDP-glucose:benzyladenine 7-N-glucosyltransferase, encoded by CAJAN_39595.1, CAJAN_39597.1, CAJAN_39599.1
5. UDP-α-D-glucose + N6-dimethylallyladenine => H+ + isopentenyladenine-7-N-glucoside + UDP (EC 2.4.1)
   enzyme: UDP-glucose:isopentenyladenine 7-N-glucosyltransferase, encoded by CAJAN_39595.1, CAJAN_39597.1, CAJAN_39599.1
6. UDP-α-D-glucose + dihydrozeatin => H+ + dihydrozeatin-7-N-glucose + UDP (EC 2.4.1)
   no enzyme is linked to this step in the database
7. UDP-α-D-glucose + trans-zeatin => H+ + trans-zeatin-7-N-glucoside + UDP (EC 2.4.1)
   enzyme: UDP-glucose:trans-zeatin 7-N-glucosyltransferase, encoded by CAJAN_39595.1, CAJAN_39597.1, CAJAN_39599.1

Genes (3): CAJAN_39595.1, CAJAN_39597.1, CAJAN_39599.1

The pathway described above is: cytokinins 7-N-glucoside biosynthesis

Identifier: PWY-2881
Synonyms: cytokinins conjugates biosynthesis
Pathway class: Cytokinin Biosynthesis; Metabolic Clusters
Evidence in the reference record: experimental
References: PMID 1534621, 15342621

Summary (from the reference record of this pathway):
Several types of cytokinins conjugation exist which render cytokinins inactive. When plants are subjected to high levels of cytokinin application, the major conjugate that forms is the 7-N-glucoside [PMID 15342621]. In contrast to the O-glucosides, the 7-N- and 9-N-glucosides are resistant to glucosidases [PMID 8235622], and this feature, together with their accimilation in the plant, has led to the suggestion that N-glucosylation is involved in detoxification [PMID 15342621].
